KDO(2)-lipid A biosynthesis in Halomonas icarae

Class: Glycolipid biosynthesis. Proteins placed by automatic annotation (unreviewed entries).

Sub-pathway: KDO(2)-lipid A from CMP-3-deoxy-D-manno-octulosonate and lipid IV(A)
Step 3 of 4: Kdo2-lipid IVA acyltransferase (EC 2.3.1.241). Genes: lpxL (GRB80_09310, A0A7X4VZB5)
  an alpha-Kdo-(2->4)-alpha-Kdo-(2->6)-lipid IVA + a fatty acyl-[ACP] = an alpha-Kdo-(2->4)-alpha-Kdo-(2->6)-(acyl)-lipid IVA + holo-[ACP] [RHEA:69396]

Not placed at a step:
Other members. Genes: acpP (GRB80_03770, A0A7X4VX49)
